Organism: Saccharum spontaneum
Source: MapMan bin assignment (PLAZA 5.0)

Heavy metal (11):
Sspon.02G0044720-2D, Sspon.03G0020440-1A, Sspon.03G0020440-2B, Sspon.03G0020440-3C, Sspon.03G0020440-4D, Sspon.03G0023390-1A, Sspon.03G0023390-2B, Sspon.03G0023390-3C, Sspon.06G0019000-1A, Sspon.06G0019000-2B, Sspon.06G0019000-3C

Arsenic (39):
Sspon.05G0002830-2D Sspon.01G0013620-2C Sspon.03G0023640-2B Sspon.03G0023650-1A Sspon.01G0039070-3D Sspon.05G0013570-1P Sspon.08G0001060-4D Sspon.01G0013620-1A Sspon.01G0039070-1B Sspon.01G0039070-2C Sspon.08G0001060-3C Sspon.01G0050380-2P Sspon.08G0001060-1P Sspon.02G0042310-3P Sspon.03G0023640-4D Sspon.03G0036970-1B Sspon.05G0002880-2C Sspon.01G0050380-2D Sspon.05G0013570-1A Sspon.04G0034910-1C Sspon.08G0027790-1D Sspon.04G0034050-1C Sspon.04G0021130-1A Sspon.03G0023640-3C Sspon.04G0021130-2B
Sspon.03G0036970-1P Sspon.08G0024790-1C Sspon.01G0039080-1B Sspon.03G0036970-2C Sspon.08G0024790-2D Sspon.01G0050380-1C Sspon.01G0013620-3D Sspon.08G0024790-1P Sspon.05G0002830-1P Sspon.02G0040900-1B Sspon.02G0040900-2C Sspon.08G0001060-1A Sspon.01G0050380-1P Sspon.08G0001060-2B

MapMan bin: External stimuli response > toxic compounds
Identifier: 26.7
Parent bin: External stimuli response
Child terms with annotated genes: External stimuli response > toxic compounds > heavy metal (11); External stimuli response > toxic compounds > arsenic (39)
